# Pyrimidine metabolism - Thalassospira sp. GO-4
KEGG pathway thgo00240
Organism: Thalassospira sp. GO-4 (Prokaryotes > Bacteria > Alphaproteobacteria > Thalassospira)
The steps and any description are KEGG's general ones. This genome's genes are matched to them by orthology.
Class: Metabolism > Nucleotide metabolism

Pyrimidine degradation, uracil => beta-alanine, thymine => 3-aminoisobutanoate (module M00046, complete in this genome)
Step 1: Uracil <=> 5,6-Dihydrouracil. 5,6-Dihydrouracil + NAD+ <=> Uracil + NADH + H+ (R00977, EC 1.3.1.1). Catalysed by dihydropyrimidine dehydrogenase (NAD+) subunit PreT: M9H61_07510; dihydropyrimidine dehydrogenase (NAD+) subunit PreA: preA (M9H61_07505).
Step 2: 5,6-Dihydrouracil <=> 3-Ureidopropionate. 5,6-Dihydrouracil + H2O <=> 3-Ureidopropionate (R02269, EC 3.5.2.2). Catalysed by dihydropyrimidinase: hydA (M9H61_07455).
Step 3: 3-Ureidopropionate => beta-Alanine. 3-Ureidopropionate + H2O <=> beta-Alanine + CO2 + Ammonia (R00905, EC 3.5.1.6). Catalysed by beta-ureidopropionase: M9H61_07480; beta-ureidopropionase / N-carbamoyl-L-amino-acid hydrolase: M9H61_07500.
Step 4: New starting compound: Thymine <=> (R)-5,6-Dihydrothymine. (R)-5,6-Dihydrothymine + NAD+ <=> Thymine + NADH + H+ (R11026, EC 1.3.1.1). Catalysed by dihydropyrimidine dehydrogenase (NAD+) subunit PreT: M9H61_07510; dihydropyrimidine dehydrogenase (NAD+) subunit PreA: preA.
Step 5: (R)-5,6-Dihydrothymine <=> (R)-3-Ureidoisobutyrate. (R)-5,6-Dihydrothymine + H2O <=> (R)-3-Ureidoisobutyrate (R03055, EC 3.5.2.2). Catalysed by dihydropyrimidinase: hydA.
Step 6: (R)-3-Ureidoisobutyrate => (R)-3-Amino-2-methylpropanoate. (R)-3-Ureidoisobutyrate + H2O <=> (R)-3-Amino-2-methylpropanoate + CO2 + Ammonia (R04666, EC 3.5.1.6). Catalysed by beta-ureidopropionase: M9H61_07480; beta-ureidopropionase / N-carbamoyl-L-amino-acid hydrolase: M9H61_07500.

Pyrimidine deoxyribonucleotide biosynthesis, UDP => dTTP (module M00938, complete in this genome)
Step 1: UDP => dUDP. dUDP + Thioredoxin disulfide + H2O <=> Thioredoxin + UDP (R02018, EC 1.17.4.1). Catalysed by ribonucleoside-diphosphate reductase alpha chain: M9H61_02155, M9H61_11635; ribonucleoside-diphosphate reductase beta chain: M9H61_11640.
Step 2: dUDP <=> dUTP. ATP + dUDP <=> ADP + dUTP (R02331, EC 2.7.4.6). Catalysed by nucleoside-diphosphate kinase: ndk (M9H61_01135).
Step 3: dUTP => dUMP. dUTP + H2O <=> dUMP + Diphosphate (R02100, EC 3.6.1.23). Catalysed by dUTP diphosphatase: dut (M9H61_13895).
Step 4: dUMP => dTMP. dUMP + 5,10-Methylenetetrahydrofolate <=> Dihydrofolate + dTMP (R02101, EC 2.1.1.45). Catalysed by thymidylate synthase: M9H61_00210.
Step 5: dTMP => dTDP. ATP + dTMP <=> ADP + dTDP (R02094, EC 2.7.4.9). Catalysed by dTMP kinase: tmk (M9H61_04155).
Step 6: dTDP <=> dTTP. ATP + dTDP <=> ADP + dTTP (R02093, EC 2.7.4.6). Catalysed by nucleoside-diphosphate kinase: ndk.

Pyrimidine ribonucleotide biosynthesis, UMP => UDP/UTP,CDP/CTP (module M00052, complete in this genome)
Step 1: UMP <=> UDP. ATP + UMP <=> ADP + UDP (R00158, EC 2.7.4.22). Catalysed by uridylate kinase: pyrH (M9H61_04885).
Step 2: UDP <=> UTP. ATP + UDP <=> ADP + UTP (R00156, EC 2.7.4.6). Catalysed by nucleoside-diphosphate kinase: ndk.
Step 3: UTP => CTP. ATP + UTP + Ammonia <=> ADP + Orthophosphate + CTP (R00571, EC 6.3.4.2). Catalysed by CTP synthase: M9H61_04745. Alternatively: ATP + UTP + L-Glutamine + H2O <=> ADP + Orthophosphate + CTP + L-Glutamate (R00573, EC 6.3.4.2). Catalysed by CTP synthase: M9H61_04745.
Step 4: CTP <=> CDP. ATP + CDP <=> ADP + CTP (R00570, EC 2.7.4.6). Catalysed by nucleoside-diphosphate kinase: ndk.

Deoxyribonucleotide biosynthesis, ADP/GDP/CDP/UDP => dATP/dGTP/dCTP/dUTP (module M00053, complete in this genome)
Step 1: ADP => dADP. dADP + Thioredoxin disulfide + H2O <=> Thioredoxin + ADP (R02017, EC 1.17.4.1). Catalysed by ribonucleoside-diphosphate reductase alpha chain: M9H61_02155, M9H61_11635; ribonucleoside-diphosphate reductase beta chain: M9H61_11640.
Step 2: dADP => dATP. ATP + dADP <=> ADP + dATP (R01137, EC 2.7.4.6). Catalysed by nucleoside-diphosphate kinase: ndk.
Step 3: New starting compound: GDP => dGDP. dGDP + Thioredoxin disulfide + H2O <=> GDP + Thioredoxin (R02019, EC 1.17.4.1). Catalysed by ribonucleoside-diphosphate reductase alpha chain: M9H61_02155, M9H61_11635; ribonucleoside-diphosphate reductase beta chain: M9H61_11640.
Step 4: dGDP => dGTP. ATP + dGDP <=> ADP + dGTP (R01857, EC 2.7.4.6). Catalysed by nucleoside-diphosphate kinase: ndk.
Step 5: New starting compound: CDP => dCDP. dCDP + Thioredoxin disulfide + H2O <=> Thioredoxin + CDP (R02024, EC 1.17.4.1). Catalysed by ribonucleoside-diphosphate reductase alpha chain: M9H61_02155, M9H61_11635; ribonucleoside-diphosphate reductase beta chain: M9H61_11640.
Step 6: dCDP <=> dCTP. ATP + dCDP <=> ADP + dCTP (R02326, EC 2.7.4.6). Catalysed by nucleoside-diphosphate kinase: ndk.
Step 7: New starting compound: UDP => dUDP. Reaction R02018 (M9H61_02155, M9H61_11635, M9H61_11640), as in step 1 of module M00938.
Step 8: dUDP <=> dUTP. Reaction R02331 (ndk), as in step 2 of module M00938.

De novo pyrimidine biosynthesis, glutamine (+ PRPP) => UMP (module M00051, partly present)
Step 1: L-Glutamine => Carbamoyl phosphate. 2 ATP + L-Glutamine + HCO3- + H2O <=> 2 ADP + Orthophosphate + L-Glutamate + Carbamoyl phosphate (R00575, EC 6.3.5.5). Catalysed by carbamoyl-phosphate synthase large subunit: carB (M9H61_18085); carbamoyl-phosphate synthase small subunit: carA (M9H61_18090).
Step 2: Carbamoyl phosphate => N-Carbamoyl-L-aspartate. Carbamoyl phosphate + L-Aspartate <=> Orthophosphate + N-Carbamoyl-L-aspartate (R01397, EC 2.1.3.2). Catalysed by aspartate carbamoyltransferase catalytic subunit: M9H61_03300.
Step 3: N-Carbamoyl-L-aspartate <=> (S)-Dihydroorotate. (S)-Dihydroorotate + H2O <=> N-Carbamoyl-L-aspartate (R01993, EC 3.5.2.3). Catalysed by dihydroorotase: pyrC (M9H61_03295), pyrC (M9H61_05995).
Step 4: (S)-Dihydroorotate <=> Orotate. (S)-Dihydroorotate + Quinone <=> Orotate + Hydroquinone (R01868, EC 1.3.5.2). Catalysed by dihydroorotate dehydrogenase: M9H61_07855.
Step 5: Orotate + 5-Phospho-alpha-D-ribose 1-diphosphate <=> Orotidine 5'-phosphate. Orotidine 5'-phosphate + Diphosphate <=> Orotate + 5-Phospho-alpha-D-ribose 1-diphosphate (R01870, EC 2.4.2.10). Catalysed by orotate phosphoribosyltransferase: M9H61_01495.
Step 6: Orotidine 5'-phosphate => UMP. Orotidine 5'-phosphate <=> UMP + CO2 (R00965, EC 4.1.1.23). Catalysed by orotidine-5'-phosphate decarboxylase: pyrF (M9H61_13255).

Further reactions
- 3-Oxopropanoate => 3-Hydroxypropanoate. 3-Hydroxypropanoate + NADP+ <=> 3-Oxopropanoate + NADPH + H+ (R09289, EC 1.1.1.-). Catalysed by 3-hydroxypropanoate dehydrogenase: M9H61_13910.
- Uracil => UMP. UMP + Diphosphate <=> Uracil + 5-Phospho-alpha-D-ribose 1-diphosphate (R00966, EC 2.4.2.9). Catalysed by uracil phosphoribosyltransferase: upp (M9H61_05795).
- UMP => Uridine. UMP + H2O <=> Uridine + Orthophosphate (R00963, EC 3.1.3.5). Catalysed by 5'/3'-nucleotidase: surE (M9H61_03835); 5'-nucleotidase / UDP-sugar diphosphatase: M9H61_03420.
- Uracil <=> Pseudouridine 5'-phosphate. Uracil + D-Ribose 5-phosphate <=> Pseudouridine 5'-phosphate + H2O (R01055, EC 4.2.1.70). Catalysed by pseudouridylate synthase: M9H61_19685.
- dUMP => dUDP. ATP + dUMP <=> ADP + dUDP (R02098, EC 2.7.4.9). Catalysed by dTMP kinase: tmk.
- dUMP => Deoxyuridine. dUMP + H2O <=> Deoxyuridine + Orthophosphate (R02102, EC 3.1.3.5). Catalysed by 5'/3'-nucleotidase: surE; 5'-nucleotidase / UDP-sugar diphosphatase: M9H61_03420.
- Deoxyuridine => dUMP. ATP + Deoxyuridine <=> ADP + dUMP (R02099, EC 2.7.1.21). Catalysed by thymidine kinase: M9H61_03350.
- Deoxyuridine <=> Uracil. Deoxyuridine + Orthophosphate <=> Uracil + 2-Deoxy-D-ribose 1-phosphate (R02484, EC 2.4.2.4). Catalysed by thymidine phosphorylase: deoA (M9H61_03455).
- dTMP => Thymidine. dTMP + H2O <=> Thymidine + Orthophosphate (R01569, EC 3.1.3.5). Catalysed by 5'/3'-nucleotidase: surE; 5'-nucleotidase / UDP-sugar diphosphatase: M9H61_03420.
- Thymidine => dTMP. ATP + Thymidine <=> ADP + dTMP (R01567, EC 2.7.1.21). Catalysed by thymidine kinase: M9H61_03350.
- Thymidine <=> Thymine + 2-Deoxy-D-ribose 1-phosphate. Thymidine + Orthophosphate <=> Thymine + 2-Deoxy-D-ribose 1-phosphate (R01570, EC 2.4.2.4). Catalysed by thymidine phosphorylase: deoA.
- dTTP => dTMP. dTTP + H2O <=> dTMP + Diphosphate (R11323, EC 3.6.1.9, 3.6.1.-). Catalysed by nucleoside triphosphate diphosphatase: mazG (M9H61_04260); nucleoside triphosphate pyrophosphatase: M9H61_14180, M9H61_19640.
- UTP => UMP. UTP + H2O <=> UMP + Diphosphate (R00662, EC 3.6.1.9, 3.6.1.-). Catalysed by nucleoside triphosphate diphosphatase: mazG; nucleoside triphosphate pyrophosphatase: M9H61_14180, M9H61_19640.
- CTP => CMP. CTP + H2O <=> CMP + Diphosphate (R00515, EC 3.6.1.9, 3.6.1.-). Catalysed by nucleoside triphosphate diphosphatase: mazG; nucleoside triphosphate pyrophosphatase: M9H61_14180, M9H61_19640.
- Cytosine => Uracil. Cytosine + H2O <=> Uracil + Ammonia (R00974, EC 3.5.4.1). Catalysed by cytosine/creatinine deaminase: M9H61_10360, M9H61_11120.
- CMP => Cytidine. CMP + H2O <=> Cytidine + Orthophosphate (R00511, EC 3.1.3.5). Catalysed by 5'/3'-nucleotidase: surE; 5'-nucleotidase / UDP-sugar diphosphatase: M9H61_03420.
- CMP <=> CDP. ATP + CMP <=> ADP + CDP (R00512, EC 2.7.4.25). Catalysed by CMP/dCMP kinase: cmk (M9H61_13285).
- dCMP => dUMP. dCMP + H2O <=> dUMP + Ammonia (R01663, EC 3.5.4.12). Catalysed by dCMP deaminase: M9H61_02335.
- dCMP => Deoxycytidine. dCMP + H2O <=> Deoxycytidine + Orthophosphate (R01664, EC 3.1.3.5). Catalysed by 5'/3'-nucleotidase: surE; 5'-nucleotidase / UDP-sugar diphosphatase: M9H61_03420.
- dCMP <=> dCDP. ATP + dCMP <=> ADP + dCDP (R01665, EC 2.7.4.25). Catalysed by CMP/dCMP kinase: cmk.
- 2'-Deoxy-5-hydroxymethylcytidine-5'-diphosphate => 2'-Deoxy-5-hydroxymethylcytidine-5'-triphosphate. 2'-Deoxy-5-hydroxymethylcytidine-5'-diphosphate + ATP <=> 2'-Deoxy-5-hydroxymethylcytidine-5'-triphosphate + ADP (R00139, EC 2.7.4.6). Catalysed by nucleoside-diphosphate kinase: ndk.
- Deoxycytidine => Deoxyuridine. Deoxycytidine + H2O <=> Deoxyuridine + Ammonia (R02485, EC 3.5.4.5). Catalysed by cytidine deaminase: M9H61_03445.
- dCTP => dUTP. dCTP + H2O <=> dUTP + Ammonia (R02325, EC 3.5.4.13). Catalysed by dCTP deaminase: dcd (M9H61_19600).
- Cytidine => Uridine. Cytidine + H2O <=> Uridine + Ammonia (R01878, EC 3.5.4.5). Catalysed by cytidine deaminase: M9H61_03445.
- 5-Methylcytosine => Thymine. 5-Methylcytosine + H2O <=> Thymine + Ammonia (R01411, EC 3.5.4.1). Catalysed by cytosine/creatinine deaminase: M9H61_10360, M9H61_11120.
- 2',3'-Cyclic UMP => 3'-UMP. 2',3'-Cyclic UMP + H2O <=> 3'-UMP (R03538, EC 3.1.4.16). Catalysed by 2',3'-cyclic-nucleotide 2'-phosphodiesterase / 3'-nucleotidase: M9H61_17320; 2',3'-cyclic-nucleotide 2'-phosphodiesterase: M9H61_01735.
- 3'-UMP => Uridine. 3'-UMP + H2O <=> Uridine + Orthophosphate (R01877, EC 3.1.3.6). Catalysed by 2',3'-cyclic-nucleotide 2'-phosphodiesterase / 3'-nucleotidase: M9H61_17320; 5'/3'-nucleotidase: surE.
- 2',3'-Cyclic CMP => 3'-CMP. 2',3'-Cyclic CMP + H2O <=> 3'-CMP (R03929, EC 3.1.4.16). Catalysed by 2',3'-cyclic-nucleotide 2'-phosphodiesterase / 3'-nucleotidase: M9H61_17320; 2',3'-cyclic-nucleotide 2'-phosphodiesterase: M9H61_01735.
- 3'-CMP => Cytidine. 3'-CMP + H2O <=> Cytidine + Orthophosphate (R02370, EC 3.1.3.6). Catalysed by 2',3'-cyclic-nucleotide 2'-phosphodiesterase / 3'-nucleotidase: M9H61_17320; 5'/3'-nucleotidase: surE.

Modules complete in this genome
- Pyrimidine degradation, uracil => beta-alanine, thymine => 3-aminoisobutanoate (M00046)
- Pyrimidine ribonucleotide biosynthesis, UMP => UDP/UTP,CDP/CTP (M00052)
- Deoxyribonucleotide biosynthesis, ADP/GDP/CDP/UDP => dATP/dGTP/dCTP/dUTP (M00053)
- Pyrimidine deoxyribonucleotide biosynthesis, UDP => dTTP (M00938)
